MapMan bin: RNA processing > RNA modification > histidine-tRNA maturation > histidine-tRNA guanylyltransferase (ICA)
Species: Cenchrus purpureus
Database: MapMan bin assignment (PLAZA 5.0)
Identifier: 16.5.10.1
Parent bin: RNA processing > RNA modification > histidine-tRNA maturation

Genes assigned to this bin (4):
GWHGAORA020147, GWHGAORA038653, GWHGAORA018078, GWHGAORA034314
